# Tyrosine metabolism - Sporosarcina jeotgali
KEGG pathway sjt00350
Organism: Sporosarcina jeotgali (Prokaryotes > Bacteria > Bacilli > Sporosarcina)
Genes are placed on KEGG's reference pathway by orthology. The organism may not use every step.
Only part of this genome's gene assignments is listed here.
Class: Metabolism > Amino acid metabolism

[Reactions]
  L-Tyrosine <=> 3-(4-Hydroxyphenyl)pyruvate. L-Tyrosine + 2-Oxoglutarate <=> 3-(4-Hydroxyphenyl)pyruvate + L-Glutamate (R00734, EC 2.6.1.1, 2.6.1.9). Catalysed by aspartate aminotransferase: PGH26_05800; histidinol-phosphate aminotransferase: hisC (PGH26_05690), hisC (PGH26_10300).
  4-Hydroxyphenylacetate => 3,4-Dihydroxyphenylacetate. 4-Hydroxyphenylacetate + Oxygen + NADH + H+ <=> 3,4-Dihydroxyphenylacetate + NAD+ + H2O (R02698, EC 1.14.14.9). Catalysed by 4-hydroxyphenylacetate 3-monooxygenase: hpaB (PGH26_14610).
  3-Hydroxyphenylacetate => 3,4-Dihydroxyphenylacetate. 3-Hydroxyphenylacetate + Oxygen + NADH + H+ <=> 3,4-Dihydroxyphenylacetate + NAD+ + H2O (R03299, EC 1.14.14.9). Catalysed by 4-hydroxyphenylacetate 3-monooxygenase: hpaB.
